L-proline degradation into L-glutamate in Streptomyces adustus

Class: Amino-acid degradation. Proteins placed by automatic annotation (unreviewed entries).

Sub-pathway: L-glutamate from L-proline
Step 1 of 2: proline dehydrogenase (EC 1.5.5.2). Genes: FNH09_12810 (A0A5N8VA50)
  L-proline + a quinone = (S)-1-pyrroline-5-carboxylate + a quinol + H(+) [RHEA:23784]
Step 2 of 2: L-glutamate gamma-semialdehyde dehydrogenase (EC 1.2.1.88). Genes: pruA (FNH09_12815, A0A5N8VDK9)
  L-glutamate 5-semialdehyde + NAD(+) + H2O = L-glutamate + NADH + 2 H(+) [RHEA:30235]
